Entner-Doudoroff pathway in Sphingomonas panacis

Class: Carbohydrate metabolism. Proteins placed by automatic annotation (unreviewed entries).

Member: phosphogluconate dehydratase (EC 4.2.1.12). Genes: edd (AWL63_13765, A0A1B3ZBR2)
  6-phospho-D-gluconate = 2-dehydro-3-deoxy-6-phospho-D-gluconate + H2O [RHEA:17277]
